# RNA biosynthesis > RNA polymerase I-dependent transcription > TFIf basal transcription factor heterodimer > large subunit

Organism: Anthoceros agrestis
Source: MapMan bin assignment (PLAZA 5.0)

Genes assigned to this bin (1):
- AagrBONN_evm.TU.Sc2ySwM_368.2707

Identifier: 15.2.5.2
Parent bin: RNA biosynthesis > RNA polymerase I-dependent transcription > TFIf basal transcription factor heterodimer
